A KEGG organism pathway
Organism: Pantoea ananatis PA13 (Prokaryotes > Bacteria > Enterobacteria > Pantoea)
The steps and any description are KEGG's general ones. This genome's genes are matched to them by orthology.

## Genes
- PAGR_g2524: beta-D-glucuronidase [K01195; EC 3.2.1.31]
- PAGR_g3703: beta-hexosaminidase NahA [K12373; EC 3.2.1.52]

This pathway is Lysosome - Pantoea ananatis PA13.
KEGG pathway paq04142
Class: Cellular Processes > Transport and catabolism

Lysosomes are membrane-delimited organelles in animal cells serving as the cell's main digestive compartment to which all sorts of macromolecules are delivered for degradation. They contain more than 40 hydrolases in an acidic environment (pH of about 5). After synthesis in the ER, lysosomal enzymes are decorated with mannose-6-phosphate residues, which are recognized by mannose-6-phosphate receptors in the trans-Golgi network. They are packaged into clathrin-coated vesicles and are transported to late endosomes. Substances for digestion are acquired by the lysosomes via a series of processes including endocytosis, phagocytosis, and autophagy.
